# RNA degradation - Gemmatimonas aurantiaca
KEGG pathway gau03018
Organism: Gemmatimonas aurantiaca (Prokaryotes > Bacteria > Gemmatimonadota > Gemmatimonas)
Derived from the reference map by orthology, which does not show that the pathway is active here.
Class: Genetic Information Processing > Folding, sorting and degradation

Genes:
- eno (GAU_1301): enolase [K01689; EC 4.2.1.11]
- pnp (GAU_1764): polyribonucleotide nucleotidyltransferase [K00962; EC 2.7.7.8]
- rhlE (GAU_2770): ATP-dependent RNA helicase RhlE [K11927; EC 5.6.2.7]
- rhlE (GAU_3744): ATP-dependent RNA helicase RhlE [K11927; EC 5.6.2.7]
- deaD (GAU_3729): ATP-dependent DEAD-box RNA helicase DeaD [K05592; EC 5.6.2.7]
- GAU_0769: hypothetical protein [K05592; EC 5.6.2.7]
- recQ (GAU_1702): ATP-dependent DNA helicase RecQ [K03654; EC 5.6.2.4]
- recQ (GAU_0964): ATP-dependent DNA helicase RecQ [K03654; EC 5.6.2.4]
- rho (GAU_0667): transcription termination factor [K03628]
- GAU_0446: transcription termination factor [K03628]
- GAU_1871: hypothetical protein [K18682; EC 3.1.-.-]
- dnaK (GAU_2376): chaperone protein DnaK [K04043]
- groEL (GAU_1536): 60 kDa chaperonin [K04077; EC 5.6.1.7]
- ppk (GAU_2372): polyphosphate kinase [K00937; EC 2.7.4.1]
